A KEGG organism pathway
Organism: Agromyces archimandritae (Prokaryotes > Bacteria > Actinomycetota > Agromyces)
Derived from the reference map by orthology, which does not show that the pathway is active here.

Reactions:
* UDP-glucose <=> UDP-glucuronate. UDP-glucose + H2O + 2 NAD+ <=> UDP-glucuronate + 2 NADH + 2 H+ (R00286, EC 1.1.1.22). Catalysed by UDPglucose 6-dehydrogenase: G127AT_03225.
* D-Xylulose <=> D-Xylulose 5-phosphate. ATP + D-Xylulose <=> ADP + D-Xylulose 5-phosphate (R01639, EC 2.7.1.17). Catalysed by xylulokinase: G127AT_07250.
* D-Glucose 1-phosphate => UDP-glucose. UTP + D-Glucose 1-phosphate <=> Diphosphate + UDP-glucose (R00289, EC 2.7.7.9). Catalysed by UTP--glucose-1-phosphate uridylyltransferase: galU (G127AT_12050).
* 3-Dehydro-L-gulonate 6-phosphate => L-Xylulose 5-phosphate. 3-Dehydro-L-gulonate 6-phosphate + H+ <=> L-Xylulose 5-phosphate + CO2 (R07125, EC 4.1.1.85). Catalysed by 3-dehydro-L-gulonate-6-phosphate decarboxylase: G127AT_06035.
* L-Xylulose <=> L-Xylulose 1-phosphate. ATP + L-Xylulose <=> ADP + L-Xylulose 1-phosphate (R01902, EC 2.7.1.5). Catalysed by rhamnulokinase: G127AT_09065.
* L-Xylulose <=> L-Lyxose (R01906, EC 5.3.1.-). Catalysed by L-rhamnose isomerase / sugar isomerase: rhaI (G127AT_09075).
* D-Xylose <=> D-Xylulose (R01432, EC 5.3.1.5). Catalysed by xylose isomerase: G127AT_07255.
* D-Ribulose 5-phosphate <=> D-Xylulose 5-phosphate (R01529, EC 5.1.3.1). Catalysed by ribulose-phosphate 3-epimerase: rpe (G127AT_15500).
* D-Ribitol 5-phosphate <=> D-Ribulose 5-phosphate. D-Ribitol 5-phosphate + NADP+ <=> D-Ribulose 5-phosphate + NADPH + H+ (R01525, EC 1.1.1.405). Catalysed by ribitol-5-phosphate 2-dehydrogenase (NADP+) / D-ribitol-5-phosphate cytidylyltransferase: G127AT_03335.
* L-Arabinose <=> L-Ribulose (R01761, EC 5.3.1.4). Catalysed by L-arabinose isomerase: araA (G127AT_10560).
* L-Ribulose 5-phosphate <=> L-Xylulose 5-phosphate (R03244, EC 5.1.3.22). Catalysed by L-ribulose-5-phosphate 3-epimerase: G127AT_06030.
* L-Ribulose 5-phosphate <=> D-Xylulose 5-phosphate (R05850, EC 5.1.3.4). Catalysed by L-ribulose-5-phosphate 4-epimerase: G127AT_06025, G127AT_10535.
* D-Ribitol 5-phosphate <=> CDP-ribitol. CTP + D-Ribitol 5-phosphate <=> Diphosphate + CDP-ribitol (R02921, EC 2.7.7.40). Catalysed by ribitol-5-phosphate 2-dehydrogenase (NADP+) / D-ribitol-5-phosphate cytidylyltransferase: G127AT_03335.

This pathway is Pentose and glucuronate interconversions - Agromyces archimandritae.
KEGG pathway aarc00040
Class: Metabolism > Carbohydrate metabolism
